Arginine biosynthesis in Liquorilactobacillus mali LM596

Genome GCF_009184705.1 (Bacilli); 11 of 12 orthologous groups present.

- ArgJ, Glutamate N-acetyltransferase (ornithine transacetylase) (COG1364; EC 2.3.1.1;EC 2.3.1.35): LM596_RS10605 (WP_003689150.1, 400 aa)
- ArgB, N-acetylglutamate kinase (COG0548; EC 2.7.2.8): LM596_RS10610 (WP_003689151.1, 254 aa)
- ArgC, N-acetyl-gamma-glutamylphosphate reductase (COG0002; EC 1.2.1.38): LM596_RS10600 (WP_003689149.1, 343 aa)
- ArgD, Acetylornithine aminotransferase (COG0160; EC 2.6.1.11): LM596_RS02330 (WP_003688450.1, 456 aa), LM596_RS09270 (WP_003691473.1, 426 aa)
- ArgD, Acetylornithine aminotransferase (COG4992; EC 2.6.1.11;EC 2.6.1.17): LM596_RS10615 (WP_003689152.1, 383 aa)
- ArgE, Acetylornithine deacetylase (COG0624; EC 3.5.1.16): LM596_RS02315 (WP_003688447.1, 441 aa), LM596_RS02385 (WP_003688460.1, 378 aa), LM596_RS04550 (WP_003687466.1, 390 aa), LM596_RS08200 (WP_003690428.1, 466 aa), LM596_RS10445 (WP_003687960.1, 426 aa), LM596_RS10870 (WP_010078106.1, 386 aa)
- CarA, Carbamoylphosphate synthase small subunit (COG0505; EC 6.3.5.5): LM596_RS04195 (WP_003688016.1, 361 aa)
- CarB, Carbamoylphosphate synthase large subunit (COG0458; EC 6.3.5.5): LM596_RS04200 (WP_003688015.1, 1062 aa)
- ArgF, Ornithine carbamoyltransferase (COG0078; EC 2.1.3.3): LM596_RS10620 (WP_003689153.1, 339 aa)
- ArgG, Argininosuccinate synthase (COG0137; EC 6.3.4.5): LM596_RS02535 (WP_003687223.1, 411 aa)
- ArgH, Argininosuccinate lyase (COG0165; EC 4.3.2.1): LM596_RS02530 (WP_003687221.1, 462 aa)
Not found in this genome: ArgA (COG1246)
